N(7)-methylguanine-tRNA biosynthesis in Clostridium sartagoforme AAU1

Class: tRNA modification. Proteins placed by automatic annotation (unreviewed entries).

Member: tRNA (guanine(46)-N(7))-methyltransferase (EC 2.1.1.33). Genes: trmB (A500_11904, R9C677)
  guanosine(46) in tRNA + S-adenosyl-L-methionine = N(7)-methylguanosine(46) in tRNA + S-adenosyl-L-homocysteine [RHEA:42708]
